L-homocysteine biosynthesis in Fusarium duplospermum

Class: Amino-acid biosynthesis. Proteins placed by automatic annotation (unreviewed entries).

Sub-pathway: L-homocysteine from S-adenosyl-L-homocysteine
Step 1 of 1: adenosylhomocysteinase (EC 3.13.2.1). Genes: CEP54_001374 (A0A428R0Q8)
  S-adenosyl-L-homocysteine + H2O = L-homocysteine + adenosine [RHEA:21708]
